NAD biosynthesis in Pikeienuella piscinae RR4-56

Genome GCF_011044155.1 (Alphaproteobacteria); 4 of 9 orthologous groups present.

- PncB, Nicotinate phosphoribosyltransferase (COG1488; EC 6.3.4.21): G5B40_RS12605 (WP_165099172.1, 433 aa)
  5-phospho-alpha-D-ribose 1-diphosphate + nicotinate + ATP + H2O = nicotinate beta-D-ribonucleotide + ADP + phosphate + diphosphate
- NadD, Nicotinate mononucleotide adenylyltransferase (COG1057; EC 2.7.7.18): G5B40_RS10100 (WP_165098124.1, 198 aa)
  nicotinate beta-D-ribonucleotide + ATP + H(+) = deamido-NAD(+) + diphosphate
- NadE, NAD+ synthase (COG0171; EC 6.3.1.5): G5B40_RS13165 (WP_165099425.1, 683 aa)
  deamido-NAD(+) + NH4(+) + ATP = AMP + diphosphate + NAD(+) + H(+)
- PncC, Nicotinamide mononucleotide deamidase (COG1546; EC 3.5.1.42): G5B40_RS02870 (WP_165094742.1, 161 aa)
  beta-nicotinamide D-ribonucleotide + H2O = nicotinate beta-D-ribonucleotide + NH4(+)
Not found in this genome: NadB (COG0029), NadA (COG0379), NadC (COG0157), NadR (COG1056), NadR3 (COG3172)
